Organism: Homo sapiens

Components:
ZNF136 (Zinc finger protein 136, UniProt P52737)
EFEMP1 (EGF-containing fibulin-like extracellular matrix protein 1, UniProt Q12805)
ZNF628 (Zinc finger protein 628, UniProt Q5EBL2)
ZNF627 (Zinc finger protein 627, UniProt Q7L945)
ZNF696 (Zinc finger protein 696, UniProt Q9H7X3)
ZNF358 (Zinc finger protein 358, UniProt Q9NW07)

hu.MAP: huMAP3_08863.1
Evidence: machine learning method evidence used in automatic assertion (ECO:0008004)

Complex: Predicted complex EFEMP1-ZNF136-ZNF358-ZNF627 and others
Complex Portal accession: CPX-25432